L-ascorbate biosynthesis via UDP-alpha-D-glucuronate pathway in Baryphthengus martii

Class: Cofactor biosynthesis. Proteins placed by automatic annotation (unreviewed entries).

Sub-pathway: L-ascorbate from UDP-alpha-D-glucuronate
Step 4 of 4: L-gulonolactone oxidase (EC 1.1.3.8). Genes: Gulo (BARMAR_R08273, A0A7K9DYD3)
  L-gulono-1,4-lactone + O2 = L-ascorbate + H2O2 + H(+) [RHEA:32363]
